# Cornified envelope formation - Pteropus alecto (black flying fox)
KEGG pathway pale04382
Organism: Pteropus alecto (black flying fox) (Eukaryotes > Animals > Mammals > Chiroptera)
Projected from a reference pathway through KEGG orthologs, so not all of it need apply to this organism.
Class: Organismal Systems > Development and regeneration

[Interactions and regulation (reference wiring, genes placed by orthology)]
  Ultra-long-chain omega-hydroxy fatty acid binds the complex of KRT8 group (KRT8, KRT78, KRT79, KRT4, KRT3, KRT77, KRT2, KRT1, KRT72, KRT74, KRT5, KRT6A, KRT7, KRT80, KRT82, 102879454 [KRT2], 102880710 [KRT2], 102881681 [KRT2], 102882764 [KRT2], 102883434 [KRT2], 102883695 [KRT2], 102891094 [KRT2], 102891571 [KRT2], 102892550 [KRT2]) + DSG1 group (DSG1, DSG2, DSG3, DSG4).

[Genes]
  SPTLC3 (102882430): serine palmitoyltransferase 3 [K00654; EC 2.3.1.50]
  SPTLC1 (102889080): serine palmitoyltransferase 1 isoform X1 [K00654; EC 2.3.1.50]
  SPTLC2 (102898066): serine palmitoyltransferase 2 [K00654; EC 2.3.1.50]
  UGCG (102893957): ceramide glucosyltransferase [K00720; EC 2.4.1.80]
  GBA1 (102889772): glucosylceramidase [K01201; EC 3.2.1.45]
  FURIN (102887466): furin [K01349; EC 3.4.21.75]
  CAPN1 (102891365): calpain-1 catalytic subunit [K01367; EC 3.4.22.52]
  BLMH (102881345): bleomycin hydrolase isoform X2 [K01372; EC 3.4.22.40]
  PADI6 (102893419): protein-arginine deiminase type-6 [K01481; EC 3.5.3.15]
  PADI3 (102893906): protein-arginine deiminase type-3 [K01481; EC 3.5.3.15]
  PADI1 (102894149): LOW QUALITY PROTEIN: protein-arginine deiminase type-1 [K01481; EC 3.5.3.15]
  PADI2 (102894399): LOW QUALITY PROTEIN: protein-arginine deiminase type-2 [K01481; EC 3.5.3.15]
  HAL (102881811): histidine ammonia-lyase [K01745; EC 4.3.1.3]
  PPP2R1A (102888699): serine/threonine-protein phosphatase 2A 65 kDa regulatory subunit A alpha isoform [K03456]
  PPP2R1B (102894487): serine/threonine-protein phosphatase 2A 65 kDa regulatory subunit A beta isoform [K03456]
  PPP2R2A (102882824): serine/threonine-protein phosphatase 2A 55 kDa regulatory subunit B alpha isoform isoform X1 [K04354]
  PPP2R2B (102888692): serine/threonine-protein phosphatase 2A 55 kDa regulatory subunit B beta isoform isoform X1 [K04354]
  PPP2R2C (102892945): protein phosphatase 2, regulatory subunit B, gamma [K04354]
  PPP2CA (102885289): serine/threonine-protein phosphatase 2A catalytic subunit alpha isoform [K04382; EC 3.1.3.16]
  PPP2CB (102887013): serine/threonine-protein phosphatase 2A catalytic subunit beta isoform [K04382; EC 3.1.3.16]
  CASP14 (102895282): caspase 14 [K04401; EC 3.4.22.-]
  KDSR (102887173): 3-ketodihydrosphingosine reductase [K04708; EC 1.1.1.102]
  TGM1 (102892263): protein-glutamine gamma-glutamyltransferase K [K05619; EC 2.3.2.13]
  TGM3 (102886354): protein-glutamine gamma-glutamyltransferase E [K05620; EC 2.3.2.13]
  TGM5 (102882668): protein-glutamine gamma-glutamyltransferase 5 isoform X1 [K05622; EC 2.3.2.13]
  ABCA12 (102893478): ATP-binding cassette, subfamily A (ABC1), member 12 [K05646]
  TJP1 (102891825): LOW QUALITY PROTEIN: tight junction protein ZO-1 [K05701]
  CLDN15 (102878340): claudin-15 [K06087]
  CLDN18 (102881356): claudin-18 isoform X1 [K06087]
  CLDN7 (102881492): claudin-7 [K06087]
  CLDN11 (102882209): claudin-11 [K06087]
  CLDN17 (102882457): claudin-17 [K06087]
  CLDN8 (102882704): claudin-8 [K06087]
  CLDN25 (102882808): putative claudin-25 [K06087]
  CLDN19 (102883952): claudin-19 [K06087]
  CLDN10 (102884413): claudin-10 isoform X1 [K06087]
  CLDN22 (102885268): claudin-22 [K06087]
  CLDN24 (102885516): putative claudin-24 [K06087]
  CLDN14 (102889746): claudin-14 [K06087]
  CLDN1 (102890626): claudin-1 [K06087]
  CLDN4 (102890831): claudin-4 [K06087]
  CLDN16 (102890858): LOW QUALITY PROTEIN: claudin-16 [K06087]
  CLDN3 (102891074): claudin-3 [K06087]
  CLDN5 (102891618): claudin-5 [K06087]
  CLDN23 (102891624): claudin-23 [K06087]
  CLDN6 (102893661): claudin-6 [K06087]
  CLDN9 (102893905): claudin-9 [K06087]
  CLDN2 (102893997): claudin-2 [K06087]
  CLDN20 (102894579): claudin-20 [K06087]
  CLDN12 (102896593): claudin-12 [K06087]
  OCLN (102882809): occludin [K06088]
  COL4A3 (102879139): LOW QUALITY PROTEIN: collagen alpha-3(IV) chain [K06237]
  COL4A4 (102879385): collagen alpha-4(IV) chain [K06237]
  COL4A5 (102891781): collagen alpha-5(IV) chain isoform X1 [K06237]
  COL4A6 (102895248): collagen alpha-6(IV) chain [K06237]
  COL4A2 (102898083): collagen alpha-2(IV) chain [K06237]
  COL4A1 (102898331): LOW QUALITY PROTEIN: collagen alpha-1(IV) chain [K06237]
  LAMA5 (102892706): laminin subunit alpha-5 [K06240]
  LAMA3 (102897225): laminin subunit alpha-3 isoform X6 [K06240]
  LAMB3 (102896504): laminin subunit beta-3 [K06244]
  LAMC2 (102892078): laminin subunit gamma-2 [K06246]
  ITGA6 (102883425): integrin alpha-6 isoform X1 [K06485]
  ITGB4 (102898254): integrin beta-4 [K06525]
  DSG1 (102891480): desmoglein 1 [K07596]
  DSG2 (102878764): desmoglein 2 [K07597]
  DSG3 (102891239): desmoglein 3 [K07598]
  DSG4 (102879020): desmoglein 4 [K07599]
  DSC1 (102891719): desmocollin 1 [K07600]
  COL17A1 (102887863): collagen type XVII alpha [K07603]
  KRT26 (102877700): keratin, type I cytoskeletal 26 [K07604]
  KRT18 (102877939): keratin, type I cytoskeletal 18 [K07604]
  KRT25 (102877944): keratin, type I cytoskeletal 25 [K07604]
  102878037: keratin, type I cytoskeletal 42 [K07604]
  KRT24 (102878198): keratin, type I cytoskeletal 24 [K07604]
  KRT32 (102878281): keratin, type I cuticular Ha2 [K07604]
  102878530: LOW QUALITY PROTEIN: keratin, type I cuticular Ha7 [K07604]
  102878791: keratin, type I cuticular Ha1 [K07604]
  KRT23 (102881088): keratin, type I cytoskeletal 23 [K07604]
  102891421: keratin, type I cytoskeletal 17 [K07604]
  102891661: keratin, type I cytoskeletal 16 [K07604]
  102891897: LOW QUALITY PROTEIN: keratin, type I cytoskeletal 14 [K07604]
  KRT15 (102892146): keratin, type I cytoskeletal 15 [K07604]
  KRT19 (102892399): keratin, type I cytoskeletal 19 [K07604]
  102892644: keratin, type I cytoskeletal 13 [K07604]
  KRT36 (102892892): keratin, type I cuticular Ha6 [K07604]
  KRT35 (102893127): keratin, type I cuticular Ha5 [K07604]
  102893377: keratin, type I cuticular Ha8 [K07604]
  102893625: LOW QUALITY PROTEIN: keratin, type I cuticular Ha4 [K07604]
  102893869: keratin, type I cuticular Ha3-I [K07604]
  102894109: keratin, type I cuticular Ha3-I [K07604]
  KRT40 (102897152): keratin, type I cytoskeletal 40 [K07604]
  KRT39 (102897397): keratin, type I cytoskeletal 39 [K07604]
  KRT20 (102897638): LOW QUALITY PROTEIN: keratin, type I cytoskeletal 20 [K07604]
  KRT12 (102897884): keratin, type I cytoskeletal 12 [K07604]
  KRT10 (102898139): keratin, type I cytoskeletal 10 [K07604]
  KRT28 (102898391): keratin, type I cytoskeletal 28 [K07604]
  KRT27 (102898639): keratin, type I cytoskeletal 27 [K07604]
  107196588: keratin, type I cuticular Ha7-like isoform X1 [K07604]
  KRT8 (102878192): keratin, type II cytoskeletal 8 [K07605]
  KRT78 (102878445): keratin, type II cytoskeletal 78 [K07605]
  KRT79 (102878697): keratin, type II cytoskeletal 79 [K07605]
  KRT4 (102878947): keratin, type II cytoskeletal 4 [K07605]
  KRT3 (102879204): keratin, type II cytoskeletal 3 [K07605]
  102879454: keratin, type II cytoskeletal 2 oral isoform X1 [K07605]
  KRT77 (102879958): keratin, type II cytoskeletal 1b [K07605]
  KRT2 (102880201): keratin, type II cytoskeletal 2 epidermal [K07605]
  KRT1 (102880460): keratin, type II cytoskeletal 1 [K07605]
  102880710: keratin, type II cytoskeletal 73 [K07605]
  KRT72 (102880973): keratin, type II cytoskeletal 72 isoform X1 [K07605]
  KRT74 (102881422): keratin, type II cytoskeletal 74 [K07605]
  102881681: keratin, type II cytoskeletal 71 [K07605]
  KRT5 (102881939): keratin, type II cytoskeletal 5 [K07605]
  KRT6A (102882183): keratin, type II cytoskeletal 6C isoform X1 [K07605]
  102882764: keratin, type II cytoskeletal 5-like [K07605]
  KRT7 (102883183): keratin, type II cytoskeletal 7 [K07605]
  102883434: LOW QUALITY PROTEIN: keratin, type II microfibrillar, component 7C [K07605]
  102883695: keratin, type II cuticular Hb4 isoform X1 [K07605]
  KRT80 (102884114): keratin, type II cytoskeletal 80 isoform X1 [K07605]
  102891094: keratin, type II cytoskeletal 6A [K07605]
  KRT82 (102891332): keratin, type II cuticular Hb2 [K07605]
  102891571: keratin, type II cuticular Hb6 [K07605]
  102892550: LOW QUALITY PROTEIN: keratin, type II cuticular Hb1-like [K07605]
  ALOX12B (102892957): arachidonate 12-lipoxygenase (R-type) [K08021; EC 1.13.11.-]
  PRSS8 (102889994): prostasin [K08664; EC 3.4.21.-]
  ST14 (102887302): suppressor of tumorigenicity 14 protein [K08670; EC 3.4.21.109]
  PCSK6 (102892570): proprotein convertase subtilisin/kexin type 6 [K08672; EC 3.4.21.-]
  EPHX2 (102886924): bifunctional epoxide hydrolase 2 isoform X2 [K08726; EC 3.3.2.10, 3.1.3.76]
  SLC27A4 (102886595): long-chain fatty acid transport protein 4 [K08745; EC 6.2.1.-]
  SLC27A1 (102896644): long-chain fatty acid transport protein 1 [K08745; EC 6.2.1.-]
  JUP (102890702): junction plakoglobin isoform X2 [K10056]
  ELOVL1 (102880850): elongation of very long chain fatty acids protein 1 isoform X1 [K10247; EC 2.3.1.199]
  ELOVL4 (102897900): elongation of very long chain fatty acids protein 4 [K10249; EC 2.3.1.199]
  DSP (102879486): LOW QUALITY PROTEIN: desmoplakin [K10381]
  102889885: dystonin [K10382]
  107196748: plectin-like isoform X1 [K10382]
  EVPL (102895493): envoplakin [K10383]
  102885959: filaggrin-2 [K10384]
  PPL (102891777): periplakin isoform X1 [K10386]
  PKP1 (102891177): plakophilin-1 [K10387]
  PLEC (102885002): LOW QUALITY PROTEIN: plectin [K10388]
  PPP2R3A (102884648): serine/threonine-protein phosphatase 2A regulatory subunit B'' subunit alpha isoform X1 [K11583]
  PPP2R3C (102891533): serine/threonine-protein phosphatase 2A regulatory subunit B'' subunit gamma [K11583]
  PPP2R3B (102896806): serine/threonine-protein phosphatase 2A regulatory subunit B'' subunit beta isoform X1 [K11583]
  PPP2R5C (102879054): serine/threonine-protein phosphatase 2A 56 kDa regulatory subunit gamma isoform isoform X1 [K11584]
  PPP2R5A (102881266): serine/threonine-protein phosphatase 2A 56 kDa regulatory subunit alpha isoform [K11584]
  PPP2R5B (102895399): serine/threonine-protein phosphatase 2A 56 kDa regulatory subunit beta isoform [K11584]
  PPP2R5D (102897902): serine/threonine-protein phosphatase 2A 56 kDa regulatory subunit delta isoform isoform X1 [K11584]
  PPP2R5E (102898938): serine/threonine-protein phosphatase 2A 56 kDa regulatory subunit epsilon isoform isoform X1 [K11584]
  PKP2 (102883913): plakophilin 2 [K12642]
  ABHD5 (102878746): 1-acylglycerol-3-phosphate O-acyltransferase ABHD5 [K13699; EC 2.3.1.51]
  COL7A1 (102883809): collagen type VII alpha [K16628]
  PNPLA1 (102898567): patatin-like phospholipase domain-containing protein 1 isoform X1 [K16813; EC 2.3.1.296]
  GBA2 (102887684): non-lysosomal glucosylceramidase [K17108; EC 3.2.1.45]
  S100A10 (102886697): protein S100-A10 [K17274]
  102897561: cytochrome P450 4F22 [K17731; EC 1.14.14.177]
  TCHH (102883344): LOW QUALITY PROTEIN: trichohyalin [K18626]
  ALOXE3 (102893198): hydroperoxide isomerase ALOXE3 [K18684; EC 4.2.1.152, 5.4.4.7]
  102880047: protein S100-A7 [K21126]
  S100A7 (102883953): protein S100-A7 [K21126]
  S100A8 (102884200): protein S100-A8 [K21127]
  S100A9 (102884703): protein S100-A9 [K21128]
  EPHX3 (102895797): epoxide hydrolase 3 [K22368; EC 3.3.2.10]
  CDSN (102884327): corneodesmosin [K23457]
  S100A1 (102881419): protein S100-A1 [K23758]
  S100A2 (102883096): protein S100-A2 [K23759]
  S100A3 (102882848): protein S100-A3 [K23760]
  S100A4 (102882600): protein S100-A4 [K23761]
  S100A5 (102883523): protein S100-A5 [K23762]
  S100A13 (102881678): protein S100-A11/13 [K23765]
  S100A11 (102886455): protein S100-A11/13 [K23765]
  S100A12 (102884452): protein S100-A12 [K23766]
  S100A16 (102882353): protein S100-A16 [K23768]
  102883896: short-chain dehydrogenase/reductase family 9C member 7 [K24425; EC 1.1.1.-]
  ASPRV1 (102888243): retroviral-like aspartic protease 1 [K24552; EC 3.4.23.-]
  CERS3 (102889613): ceramide synthase 3 [K24622; EC 2.3.1.297, 2.3.1.298]
  IVL (102881598): involucrin [K28330]
  102885703: late cornified envelope protein 3B [K28332]
  KAZN (102879092): kazrin [K28344]
  PKP3 (102895233): plakophilin 3 [K28841]
